5-phospho-alpha-D-ribose 1-diphosphate biosynthesis in Corynebacterium mycetoides

Class: Metabolic intermediate biosynthesis. Proteins placed by automatic annotation (unreviewed entries).

Sub-pathway: 5-phospho-alpha-D-ribose 1-diphosphate from D-ribose 5-phosphate (route I)
Step 1 of 1: ribose-phosphate diphosphokinase (EC 2.7.6.1). Genes: prs (SAMN04488535_0167, A0A1G9LJ24)
  D-ribose 5-phosphate + ATP = 5-phospho-alpha-D-ribose 1-diphosphate + AMP + H(+) [RHEA:15609]
